Organism: Actinocatenispora rupis. Proteins placed by automatic annotation (unreviewed entries).

Member: apolipoprotein N-acyltransferase (EC 2.3.1.269). Genes: lnt (Aru02nite_35480, A0A8J3NEJ7)
  N-terminal S-1,2-diacyl-sn-glyceryl-L-cysteinyl-[lipoprotein] + a glycerophospholipid = N-acyl-S-1,2-diacyl-sn-glyceryl-L-cysteinyl-[lipoprotein] + a 2-acyl-sn-glycero-3-phospholipid + H(+) [RHEA:48228]

Pathway: lipoprotein biosynthesis (N-acyl transfer) (protein modification) in Actinocatenispora rupis.
